Glycerol degradation via glycerol kinase pathway in Tuber melanosporum Mel28

Class: Polyol metabolism. Proteins placed by automatic annotation (unreviewed entries).

Other members. Genes: GSTUM_00003622001 (D5GAK3)
